Pathway: Exopolysaccharide biosynthesis - Demequina sp. TMPB413
KEGG pathway dem00543
Organism: Demequina sp. TMPB413 (Prokaryotes > Bacteria > Actinomycetota > Demequina)
Projected from a reference pathway through KEGG orthologs, so not all of it need apply to this organism.
Class: Metabolism > Glycan biosynthesis and metabolism

Extracellular polysaccharides or exopolysaccharides (EPS) are diverse macromolecules synthesized by microorganisms and secreted into the surrounding environment. Major parts of biofilms for bacterial communities are formed by exopolysaccharides, such as colonic acid, alginate, Psl polysaccharide, poly-N-acetyl-glucosamine and vibrio polysaccharide. Other examples of EPSs include amylovoran and stewartan in plant-pathogenic bacteria, as well as industrially used xanthan.

## Genes
  LGT36_001570: undecaprenyl/decaprenyl-phosphate alpha-N-acetylglucosaminyl 1-phosphate transferase [K02851; EC 2.7.8.33, 2.7.8.35]
  cysE (LGT36_007440): serine O-acetyltransferase [K00640; EC 2.3.1.30]
